Organism: Canis familiaris

Inferred computationally, by protein orthology, from the curated human pathway; names of forms and residue numbers follow that pathway's proteins.

Steps:

Step 1: Recruitment of PAR-3:PAR-6:aPKC complex to tight junctions
Inputs: F11R [plasma membrane] + Par3:Par6:aPKC complex [cytosol]
Outputs: JAM-A:PAR-aPKC complex [plasma membrane]
Where:
  Par3:Par6:aPKC complex = complex of PAR-6, PRKCI, PARD3
  PAR-6 = any of PARD6A, PARD6B, PARD6G
  JAM-A:PAR-aPKC complex = complex of Par3:Par6:aPKC complex, F11R
PMID: 12186943, 14657270, 12545177, 14991002, 18508678, 11447115, 16525119, 12953056

Members (6): F11R, PARD3, PARD6A, PARD6B, PARD6G, PRKCI

These steps make up the pathway: Tight junction interactions
Reactome R-CFA-420029; GO: bicellular tight junction assembly (GO:0070830)

Part of: Cell-cell junction organization

PMID: 18365233, 16923393, 12612641, 17452622, 11283726